Organism: Avicennia marina
Source: MapMan bin assignment (PLAZA 5.0)

MATE family (45):
MSTRG.23599, MSTRG.8721, MSTRG.3644, MSTRG.3750, MSTRG.8766, MSTRG.7924, MSTRG.19755, MSTRG.23366, MSTRG.20053, MSTRG.24414, MSTRG.6829, MSTRG.6266, MSTRG.19949, MSTRG.6268, MSTRG.19753, MSTRG.27095, MSTRG.18425, MSTRG.6267, MSTRG.7923, MSTRG.13353, MSTRG.15705, MSTRG.19752, MSTRG.1498, MSTRG.25575, MSTRG.15108,
MSTRG.19549, MSTRG.27094, MSTRG.1308, MSTRG.27138, MSTRG.20845, MSTRG.13565, MSTRG.7925, MSTRG.10762, MSTRG.7219, MSTRG.16841, MSTRG.8720, MSTRG.7220, MSTRG.5545, MSTRG.26197, MSTRG.20583, MSTRG.3897, MSTRG.15983, MSTRG.22190, MSTRG.6197, MSTRG.10110

Lipid-linked oligosaccharide transporter (1):
MSTRG.25004

MapMan bin: Solute transport > carrier-mediated transport > MOP superfamily
Identifier: 24.2.4
Parent bin: Solute transport > carrier-mediated transport
Child terms with annotated genes: Solute transport > carrier-mediated transport > MOP superfamily > MATE family (45); Solute transport > carrier-mediated transport > MOP superfamily > lipid-linked oligosaccharide transporter (RFT) (1)
